CTP biosynthesis via de novo pathway in Massilia eburnea

Class: Pyrimidine metabolism. Proteins placed by automatic annotation (unreviewed entries).

Sub-pathway: UDP from UMP (UMPK route)
Step 1 of 1: UMP kinase (EC 2.7.4.22). Genes: pyrH (GM658_22900, A0A6L6QM60)
  UMP + ATP = UDP + ADP [RHEA:24400]

Sub-pathway: CTP from UDP
Step 2 of 2: CTP synthase (glutamine hydrolyzing) (EC 6.3.4.2). Genes: pyrG (GM658_12305, A0A6L6QFW6)
  UTP + L-glutamine + ATP + H2O = CTP + L-glutamate + ADP + phosphate + 2 H(+) [RHEA:26426]
  UTP + NH4(+) + ATP = CTP + ADP + phosphate + 2 H(+) [RHEA:16597]
  L-glutamine + H2O = L-glutamate + NH4(+) [RHEA:15889]
